Menaquinone biosynthesis in Chitinophaga cymbidii

Class: Quinol/quinone metabolism. Proteins placed by automatic annotation (unreviewed entries).

Sub-pathway: menaquinol from 1,4-dihydroxy-2-naphthoate
Step 2 of 2: demethylmenaquinone methyltransferase (EC 2.1.1.163). Genes: menG (CCY01nite_06120, A0A512RF73)
  a 2-demethylmenaquinol + S-adenosyl-L-methionine = a menaquinol + S-adenosyl-L-homocysteine + H(+) [RHEA:42640]

Not placed at a step:
Member: futalosine hydrolase (EC 3.2.2.26). Genes: mqnB (CCY01nite_22380, A0A512RJX4)
  futalosine + H2O = dehypoxanthine futalosine + hypoxanthine [RHEA:25904]
Member: aminodeoxyfutalosine synthase (EC 2.5.1.120). Genes: mqnE (CCY01nite_35450, A0A512RNL8)
  3-[(1-carboxyvinyl)-oxy]benzoate + S-adenosyl-L-methionine + H2O = 6-amino-6-deoxyfutalosine + hydrogencarbonate + L-methionine + H(+) [RHEA:33075]
Member: 5,8-dihydroxy-2-naphthoate synthase (EC 4.1.99.29). Genes: mqnD (CCY01nite_22370, A0A512RJU5)
  cyclic dehypoxanthinylfutalosinate = 1,4-dihydroxy-6-naphthoate + dihydroxyacetone [RHEA:33087]
Member: chorismate dehydratase (EC 4.2.1.151). Genes: mqnA (CCY01nite_49120, A0A512RSJ3)
  chorismate = 3-[(1-carboxyvinyl)-oxy]benzoate + H2O [RHEA:40051]
